(R)-pantothenate biosynthesis in Pseudooceanicola batsensis HTCC2597

Class: Cofactor biosynthesis. Proteins placed by automatic annotation (unreviewed entries).

Sub-pathway: (R)-pantoate from 3-methyl-2-oxobutanoate
Step 1 of 2: 3-methyl-2-oxobutanoate hydroxymethyltransferase (EC 2.1.2.11). Genes: panB (OB2597_18047, A3U013)
  (6R)-5,10-methylene-5,6,7,8-tetrahydrofolate + 3-methyl-2-oxobutanoate + H2O = 2-dehydropantoate + (6S)-5,6,7,8-tetrahydrofolate [RHEA:11824]
Step 2 of 2: 2-dehydropantoate 2-reductase (EC 1.1.1.169). Genes: OB2597_04375 (A3U3K7)
  (R)-pantoate + NADP(+) = 2-dehydropantoate + NADPH + H(+) [RHEA:16233]

Sub-pathway: (R)-pantothenate from (R)-pantoate and beta-alanine
Step 1 of 1: pantoate--beta-alanine ligase (AMP-forming) (EC 6.3.2.1). Genes: panC (OB2597_18042, A3U012)
  (R)-pantoate + beta-alanine + ATP = (R)-pantothenate + AMP + diphosphate + H(+) [RHEA:10912]
